Target: IFT80
Organism: Homo sapiens
Evidence: text mining, prediction, high-throughput screens or automatic expansion of pathway diagrams; not curated as such by hand
Identifier: Q9P2H3
Protein name: Intraflagellar transport protein 80 homolog

Text-mined or predicted regulation:
- Transcription factors without a cited paper, each regulates transcription of IFT80: ATF4, ZBTB33 [ReMap, DoRothEA confidence D]; CEBPA, CTCF, ESR1, FOS, FOXA1, GATA2, GATA3, HNF4A, STAT1, TAL1 [PAZAR, DoRothEA confidence D]